Pantothenate and CoA biosynthesis - Qipengyuania citrea
KEGG pathway qci00770
Organism: Qipengyuania citrea (Prokaryotes > Bacteria > Alphaproteobacteria > Qipengyuania)
Projected from a reference pathway through KEGG orthologs, so not all of it need apply to this organism.
Class: Metabolism > Metabolism of cofactors and vitamins

## Coenzyme A biosynthesis, pantothenate => CoA (module M00120, complete in this genome)
1. Pantothenate => D-4'-Phosphopantothenate. ATP + Pantothenate <=> ADP + D-4'-Phosphopantothenate (R03018, EC 2.7.1.33). Catalysed by type III pantothenate kinase: NCF85_06605.
2. D-4'-Phosphopantothenate => (R)-4'-Phosphopantothenoyl-L-cysteine. CTP + D-4'-Phosphopantothenate + L-Cysteine <=> CMP + Diphosphate + (R)-4'-Phosphopantothenoyl-L-cysteine (R04231, EC 6.3.2.5). Catalysed by phosphopantothenoylcysteine decarboxylase / phosphopantothenate---cysteine ligase: NCF85_11675.
3. (R)-4'-Phosphopantothenoyl-L-cysteine => Pantetheine 4'-phosphate. (R)-4'-Phosphopantothenoyl-L-cysteine <=> Pantetheine 4'-phosphate + CO2 (R03269, EC 4.1.1.36). Catalysed by phosphopantothenoylcysteine decarboxylase / phosphopantothenate---cysteine ligase: NCF85_11675.
4. Pantetheine 4'-phosphate <=> Dephospho-CoA. ATP + Pantetheine 4'-phosphate <=> Diphosphate + Dephospho-CoA (R03035, EC 2.7.7.3). Catalysed by pantetheine-phosphate adenylyltransferase: coaD (NCF85_05260).
5. Dephospho-CoA => CoA. ATP + Dephospho-CoA <=> ADP + CoA (R00130, EC 2.7.1.24). Catalysed by dephospho-CoA kinase: coaE (NCF85_14775).

## Pantothenate biosynthesis, valine/L-aspartate => pantothenate (module M00119, partly present)
1. L-Valine <=> 3-Methyl-2-oxobutanoic acid. L-Valine + 2-Oxoglutarate <=> 3-Methyl-2-oxobutanoic acid + L-Glutamate (R01214, EC 2.6.1.42). Catalysed by branched-chain amino acid aminotransferase: NCF85_04520, NCF85_06155.
2. 3-Methyl-2-oxobutanoic acid => 2-Dehydropantoate. 5,10-Methylenetetrahydrofolate + 3-Methyl-2-oxobutanoic acid + H2O <=> Tetrahydrofolate + 2-Dehydropantoate (R01226, EC 2.1.2.11). Catalysed by 3-methyl-2-oxobutanoate hydroxymethyltransferase: panB (NCF85_05060).
3. 2-Dehydropantoate <=> (R)-Pantoate. Reaction R02472. No gene is listed for this step.
4. New starting compound: L-Aspartate => beta-Alanine. Reaction R00489. No gene is listed for this step.
5. (R)-Pantoate + beta-Alanine => Pantothenate. ATP + (R)-Pantoate + beta-Alanine <=> AMP + Diphosphate + Pantothenate (R02473, EC 6.3.2.1). Catalysed by pantoate--beta-alanine ligase: panC (NCF85_14225).

## Further reactions
* 3-Aminopropanal => beta-Alanine. 3-Aminopropanal + NAD+ + H2O <=> beta-Alanine + NADH + H+ (R00904, EC 1.2.1.3). Catalysed by aldehyde dehydrogenase (NAD+): NCF85_11170.
* Pantetheine 4'-phosphate <=> Dephospho-CoA. Dephospho-CoA + H2O <=> Pantetheine 4'-phosphate + AMP (R03036, EC 3.6.1.9). Catalysed by nucleoside triphosphate diphosphatase: mazG (NCF85_06330).
* CoA + Apo-[acyl-carrier protein] => Acyl-carrier protein + Adenosine 3',5'-bisphosphate. CoA + Apo-[acyl-carrier protein] <=> Adenosine 3',5'-bisphosphate + Acyl-carrier protein (R01625, EC 2.7.8.7). Catalysed by holo-[acyl-carrier protein] synthase: acpS (NCF85_09410).
* Pyruvate => (S)-2-Acetolactate. (S)-2-Acetolactate + CO2 <=> 2 Pyruvate (R00226, EC 2.2.1.6). Catalysed by acetolactate synthase I/II/III large subunit: ilvB (NCF85_05210), NCF85_08595, NCF85_13270; acetolactate synthase I/III small subunit: ilvN (NCF85_05200).
* (S)-2-Acetolactate => (R)-2,3-Dihydroxy-3-methylbutanoate. (R)-2,3-Dihydroxy-3-methylbutanoate + NADP+ <=> (S)-2-Acetolactate + NADPH + H+ (R04439, EC 1.1.1.86). Catalysed by ketol-acid reductoisomerase: ilvC (NCF85_05195).
* (R)-2,3-Dihydroxy-3-methylbutanoate => 3-Methyl-2-oxobutanoic acid. (R)-2,3-Dihydroxy-3-methylbutanoate <=> 3-Methyl-2-oxobutanoic acid + H2O (R04441, EC 4.2.1.9). Catalysed by dihydroxy-acid dehydratase: ilvD (NCF85_06895).
* Pantetheine => Pantetheine 4'-phosphate. ATP + Pantetheine <=> ADP + Pantetheine 4'-phosphate (R02971, EC 2.7.1.33). Catalysed by type III pantothenate kinase: NCF85_06605.
* N-((R)-Pantothenoyl)-L-cysteine => (R)-4'-Phosphopantothenoyl-L-cysteine. ATP + N-((R)-Pantothenoyl)-L-cysteine <=> ADP + (R)-4'-Phosphopantothenoyl-L-cysteine (R04391, EC 2.7.1.33). Catalysed by type III pantothenate kinase: NCF85_06605.

## Modules complete in this genome
* Valine/isoleucine biosynthesis, pyruvate => valine / 2-oxobutanoate => isoleucine (M00019)
* Coenzyme A biosynthesis, pantothenate => CoA (M00120)
